Wybutosine-tRNA(Phe) biosynthesis in Suhomyces tanzawaensis NRRL Y-17324

Class: tRNA modification. Proteins placed by automatic annotation (unreviewed entries).

Member: tRNA 4-demethylwyosine synthase (AdoMet-dependent) (EC 4.1.3.44). Genes: CANTADRAFT_24666 (A0A1E4SR10)
  N(1)-methylguanosine(37) in tRNA(Phe) + pyruvate + S-adenosyl-L-methionine = 4-demethylwyosine(37) in tRNA(Phe) + 5'-deoxyadenosine + L-methionine + CO2 + H2O [RHEA:36347]
Member: tRNA(Phe) (4-demethylwyosine(37)-C(7)) aminocarboxypropyltransferase (EC 2.5.1.114). Genes: CANTADRAFT_26226 (A0A1E4SIG9)
  4-demethylwyosine(37) in tRNA(Phe) + S-adenosyl-L-methionine = 4-demethyl-7-[(3S)-3-amino-3-carboxypropyl]wyosine(37) in tRNA(Phe) + S-methyl-5'-thioadenosine + H(+) [RHEA:36355]
Member: tRNA(Phe) {7-[3-amino-3-(methoxycarbonyl)propyl]wyosine(37)-N}-methoxycarbonyltransferase (EC 2.3.1.231); tRNA(Phe) [7-(3-amino-3-carboxypropyl)wyosine(37)-O]-methyltransferase (EC 2.1.1.290). Genes: CANTADRAFT_92041 (A0A1E4SDR6)
  7-[(3S)-(3-amino-3-methoxycarbonyl)propyl]wyosine(37) in tRNA(Phe) + S-adenosyl-L-methionine + CO2 = wybutosine(37) in tRNA(Phe) + S-adenosyl-L-homocysteine + 2 H(+) [RHEA:37119]
  7-[(3S)-3-amino-3-carboxypropyl]wyosine(37) in tRNA(Phe) + S-adenosyl-L-methionine = 7-[(3S)-(3-amino-3-methoxycarbonyl)propyl]wyosine(37) in tRNA(Phe) + S-adenosyl-L-homocysteine [RHEA:36903]
